EMBL GEMs Halothermothrix orenii H 168 H 168 DSM 9562: NAD Metabolism
Organism: Halothermothrix orenii H 168 H 168 DSM 9562
4 reactions and 3 genes.
The model file names no subsystems; reactions are grouped by the subsystem or pathway that their identifiers have in BiGG, VMH, KEGG or MetaCyc, so a group may be only a fragment of its pathway.

reaction | equation | compartment | EC | gene rule | PMID
Nicotinate-mononucleotide adenylyltransferase | ATP + Deamino-NAD+ + L-Glutamine + H2O => AMP + L-Glutamate + H+ + NAD+ + Diphosphate | cytosol | 6.3.5.1 | WP_015923620.1 | -
Nicotinamide ribonucleotide phosphohydrolase | H2O + NMN => Phosphate + N Ribosylnicotinamide C11H15N2O5 | cytosol | 3.1.3.5 | WP_012635826.1 | -
Purine nucleoside phosphorylase | Phosphate + N Ribosylnicotinamide C11H15N2O5 <=> H+ + Nicotinamide + Alpha-D-Ribose 1-phosphate | cytosol | 2.4.2.1 | WP_012635641.1 | -
NMN synthetase | H+ + Nicotinamide + 5-Phospho-alpha-D-ribose 1-diphosphate => NMN + Diphosphate | cytosol | 2.4.2.12 | - | -